# Terpenoid backbone biosynthesis - Rathayibacter oskolensis
KEGG pathway roe00900
Organism: Rathayibacter oskolensis (Prokaryotes > Bacteria > Actinomycetota > Rathayibacter)
Genes are placed on KEGG's reference pathway by orthology. The organism may not use every step.
Class: Metabolism > Metabolism of terpenoids and polyketides

Terpenoids, also known as isoprenoids, are a large class of natural products consisting of isoprene (C5) units. There are two biosynthetic pathways, the mevalonate pathway and the non-mevalonate pathway or the MEP/DOXP pathway, for the terpenoid building blocks: isopentenyl diphosphate (IPP) and dimethylallyl diphosphate (DMAPP). The action of prenyltransferases then generates higher-order building blocks: geranyl diphosphate (GPP), farsenyl diphosphate (FPP), and geranylgeranyl diphosphate (GGPP), which are the precursors of monoterpenoids (C10), sesquiterpenoids (C15), and diterpenoids (C20), respectively. Condensation of these building blocks gives rise to the precursors of sterols (C30) and carotenoids (C40). The MEP/DOXP pathway is absent in higher animals and fungi, but in green plants the MEP/DOXP and mevalonate pathways co-exist in separate cellular compartments. The MEP/DOXP pathway, operating in the plastids, is responsible for the formation of essential oil monoterpenes and linalyl acetate, some sesquiterpenes, diterpenes, and carotenoids and phytol. The mevalonate pathway, operating in the cytosol, gives rise to triterpenes, sterols, and most sesquiterpenes.

## C10-C20 isoprenoid biosynthesis, bacteria (module M00364, partly present)
1. Dimethylallyl diphosphate + Isopentenyl diphosphate => Geranyl diphosphate. Dimethylallyl diphosphate + Isopentenyl diphosphate <=> Diphosphate + Geranyl diphosphate (R01658, EC 2.5.1.1). Catalysed by geranylgeranyl diphosphate synthase, type II: Q0F99_04055.
2. Geranyl diphosphate + Isopentenyl diphosphate => trans,trans-Farnesyl diphosphate. Geranyl diphosphate + Isopentenyl diphosphate <=> Diphosphate + trans,trans-Farnesyl diphosphate (R02003, EC 2.5.1.10). Catalysed by geranylgeranyl diphosphate synthase, type II: Q0F99_04055.
3. trans,trans-Farnesyl diphosphate + Isopentenyl diphosphate => Geranylgeranyl diphosphate. trans,trans-Farnesyl diphosphate + Isopentenyl diphosphate <=> Diphosphate + Geranylgeranyl diphosphate (R02061, EC 2.5.1.29). Catalysed by geranylgeranyl diphosphate synthase, type II: Q0F99_04055.

## Further reactions
Acetyl-CoA <=> Acetoacetyl-CoA. 2 Acetyl-CoA <=> CoA + Acetoacetyl-CoA (R00238, EC 2.3.1.9). Catalysed by acetyl-CoA C-acetyltransferase: Q0F99_01625.
D-Glyceraldehyde 3-phosphate + Pyruvate <=> 1-Deoxy-D-xylulose 5-phosphate. Pyruvate + D-Glyceraldehyde 3-phosphate <=> 1-Deoxy-D-xylulose 5-phosphate + CO2 (R05636, EC 2.2.1.7). Catalysed by 1-deoxy-D-xylulose-5-phosphate synthase: Q0F99_18225.
4-(Cytidine 5'-diphospho)-2-C-methyl-D-erythritol => 2-Phospho-4-(cytidine 5'-diphospho)-2-C-methyl-D-erythritol. 4-(Cytidine 5'-diphospho)-2-C-methyl-D-erythritol + ATP <=> 2-Phospho-4-(cytidine 5'-diphospho)-2-C-methyl-D-erythritol + ADP (R05634, EC 2.7.1.148). Catalysed by 4-diphosphocytidyl-2-C-methyl-D-erythritol kinase: Q0F99_14275.
1-Hydroxy-2-methyl-2-butenyl 4-diphosphate => Isopentenyl diphosphate. 1-Hydroxy-2-methyl-2-butenyl 4-diphosphate + 2 Reduced ferredoxin + 2 H+ <=> Isopentenyl diphosphate + 2 Oxidized ferredoxin + H2O (R05884, EC 1.17.7.4). Catalysed by 4-hydroxy-3-methylbut-2-en-1-yl diphosphate reductase: Q0F99_00635.
1-Hydroxy-2-methyl-2-butenyl 4-diphosphate => Dimethylallyl diphosphate. Dimethylallyl diphosphate + 2 Oxidized ferredoxin + H2O <=> 1-Hydroxy-2-methyl-2-butenyl 4-diphosphate + 2 Reduced ferredoxin + 2 H+ (R08210, EC 1.17.7.4). Catalysed by 4-hydroxy-3-methylbut-2-en-1-yl diphosphate reductase: Q0F99_00635.
trans,trans-Farnesyl diphosphate => di-trans,poly-cis-Undecaprenyl diphosphate. trans,trans-Farnesyl diphosphate + 8 Isopentenyl diphosphate <=> di-trans,poly-cis-Undecaprenyl diphosphate + 8 Diphosphate (R06447, EC 2.5.1.31). Catalysed by undecaprenyl diphosphate synthase: Q0F99_20080.
